O-Antigen nucleotide sugar biosynthesis - Lacibacter sediminis
KEGG pathway lacs00541
Organism: Lacibacter sediminis (Prokaryotes > Bacteria > Bacteroidota > Lacibacter)
Genes are placed on KEGG's reference pathway by orthology. The organism may not use every step.
Class: Metabolism > Glycan biosynthesis and metabolism

CMP-KDO biosynthesis, ribulose-5P => CMP-KDO (module M00063, complete in this genome):
1) D-Ribulose 5-phosphate <=> D-Arabinose 5-phosphate. D-Arabinose 5-phosphate <=> D-Ribulose 5-phosphate (R01530, EC 5.3.1.13). Catalysed by arabinose-5-phosphate isomerase: H4075_20160.
2) D-Arabinose 5-phosphate => 3-Deoxy-D-manno-octulosonate 8-phosphate. 3-Deoxy-D-manno-octulosonate 8-phosphate + Orthophosphate <=> Phosphoenolpyruvate + D-Arabinose 5-phosphate + H2O (R03254, EC 2.5.1.55). Catalysed by 2-dehydro-3-deoxyphosphooctonate aldolase (KDO 8-P synthase): kdsA (H4075_04245).
3) 3-Deoxy-D-manno-octulosonate 8-phosphate => 3-Deoxy-D-manno-octulosonate. 3-Deoxy-D-manno-octulosonate 8-phosphate + H2O <=> 3-Deoxy-D-manno-octulosonate + Orthophosphate (R03350, EC 3.1.3.45). Catalysed by 3-deoxy-D-manno-octulosonate 8-phosphate phosphatase (KDO 8-P phosphatase): H4075_13140.
4) 3-Deoxy-D-manno-octulosonate => CMP-3-deoxy-D-manno-octulosonate. CTP + 3-Deoxy-D-manno-octulosonate <=> Diphosphate + CMP-3-deoxy-D-manno-octulosonate (R03351, EC 2.7.7.38). Catalysed by 3-deoxy-manno-octulosonate cytidylyltransferase (CMP-KDO synthetase): kdsB (H4075_00065).

dTDP-L-Rha biosynthesis, Glc-1P => dTDP-L-Rha (module M00793, complete in this genome):
1) D-Glucose 1-phosphate => dTDP-glucose. dTTP + D-Glucose 1-phosphate <=> Diphosphate + dTDP-glucose (R02328, EC 2.7.7.24). Catalysed by glucose-1-phosphate thymidylyltransferase: rfbA (H4075_02585), H4075_05430.
2) dTDP-glucose => dTDP-4-oxo-6-deoxy-D-glucose. dTDP-glucose <=> dTDP-4-oxo-6-deoxy-D-glucose + H2O (R06513, EC 4.2.1.46). Catalysed by dTDP-glucose 4,6-dehydratase: H4075_06290, rfbB (H4075_06300).
3) dTDP-4-oxo-6-deoxy-D-glucose <=> dTDP-4-dehydro-beta-L-rhamnose (R06514, EC 5.1.3.13). Catalysed by dTDP-4-dehydrorhamnose 3,5-epimerase: rfbC (H4075_06305).
4) dTDP-4-dehydro-beta-L-rhamnose => dTDP-L-rhamnose. dTDP-L-rhamnose + NADP+ <=> dTDP-4-dehydro-beta-L-rhamnose + NADPH + H+ (R02777, EC 1.1.1.133). Catalysed by dTDP-4-dehydrorhamnose reductase: rfbD (H4075_06310), H4075_09115.

GDP-L-Fuc biosynthesis, GDP-Man => GDP-L-Fuc (module M01016, complete in this genome):
1) GDP-mannose => GDP-4-dehydro-6-deoxy-D-mannose. GDP-mannose <=> GDP-4-dehydro-6-deoxy-D-mannose + H2O (R00888, EC 4.2.1.47). Catalysed by GDPmannose 4,6-dehydratase: gmd (H4075_02145).
2) GDP-4-dehydro-6-deoxy-D-mannose => GDP-L-fucose. GDP-L-fucose + NADP+ <=> GDP-4-dehydro-6-deoxy-D-mannose + NADPH + H+ (R05692, EC 1.1.1.271). Catalysed by GDP-L-fucose synthase: H4075_02150.

ADP-LDmanHep biosynthesis, sedoheptulose-7P => ADP-LDmanHep (module M00064, partly present):
1) Sedoheptulose 7-phosphate <=> D-glycero-beta-D-manno-Heptose 7-phosphate (R05645, EC 5.3.1.28). Catalysed by D-sedoheptulose 7-phosphate isomerase: H4075_11580.
2) D-glycero-beta-D-manno-Heptose 7-phosphate => D-glycero-beta-D-manno-Heptose 1,7-bisphosphate. ATP + D-glycero-beta-D-manno-Heptose 7-phosphate <=> ADP + D-glycero-beta-D-manno-Heptose 1,7-bisphosphate (R05646, EC 2.7.1.167). Catalysed by D-glycero-beta-D-manno-heptose-7-phosphate kinase: H4075_06495.
3) D-glycero-beta-D-manno-Heptose 1,7-bisphosphate => D-glycero-beta-D-manno-Heptose 1-phosphate. D-glycero-beta-D-manno-Heptose 1,7-bisphosphate + H2O <=> D-glycero-beta-D-manno-Heptose 1-phosphate + Orthophosphate (R05647, EC 3.1.3.82). Catalysed by D-glycero-D-manno-heptose 1,7-bisphosphate phosphatase: H4075_11575.
4) D-glycero-beta-D-manno-Heptose 1-phosphate => ADP-D-glycero-beta-D-manno-heptose. ATP + D-glycero-beta-D-manno-Heptose 1-phosphate <=> Diphosphate + ADP-D-glycero-beta-D-manno-heptose (R05644, EC 2.7.7.70). Catalysed by D-glycero-beta-D-manno-heptose 1-phosphate adenylyltransferase: rfaE2 (H4075_12115).
5) ADP-D-glycero-beta-D-manno-heptose => ADP-L-glycero-beta-D-manno-heptose. Reaction R05176. No gene is listed for this step.

UDP-ManNAc3NAcA biosynthesis, UDP-GlcNAc => UDP-ManNAc3NAcA (module M01035, partly present):
1) UDP-N-acetyl-alpha-D-glucosamine => UDP-N-acetyl-2-amino-2-deoxy-D-glucuronate. UDP-N-acetyl-alpha-D-glucosamine + 2 NAD+ + H2O <=> UDP-N-acetyl-2-amino-2-deoxy-D-glucuronate + 2 NADH + 2 H+ (R00421, EC 1.1.1.136). Catalysed by UDP-N-acetyl-D-glucosamine/UDP-N-acetyl-D-galactosamine dehydrogenase: H4075_06295.
2) UDP-N-acetyl-2-amino-2-deoxy-D-glucuronate => UDP-2-acetamido-2-deoxy-alpha-D-ribo-hex-3-uluronate. UDP-N-acetyl-2-amino-2-deoxy-D-glucuronate + NAD+ <=> UDP-2-acetamido-2-deoxy-alpha-D-ribo-hex-3-uluronate + NADH + H+ (R10140, EC 1.1.1.335). Catalysed by UDP-N-acetyl-2-amino-2-deoxyglucuronate dehydrogenase: H4075_01935.
3) UDP-2-acetamido-2-deoxy-alpha-D-ribo-hex-3-uluronate => UDP-2-acetamido-3-amino-2,3-dideoxy-alpha-D-glucuronate. UDP-2-acetamido-2-deoxy-alpha-D-ribo-hex-3-uluronate + L-Glutamate <=> UDP-2-acetamido-3-amino-2,3-dideoxy-alpha-D-glucuronate + 2-Oxoglutarate (R10141, EC 2.6.1.98). Catalysed by UDP-2-acetamido-2-deoxy-ribo-hexuluronate aminotransferase: H4075_06280.
4) UDP-2-acetamido-3-amino-2,3-dideoxy-alpha-D-glucuronate => UDP-2,3-diacetamido-2,3-dideoxy-alpha-D-glucuronate. Reaction R10100. No gene is listed for this step.
5) UDP-2,3-diacetamido-2,3-dideoxy-alpha-D-glucuronate => UDP-2,3-diacetamido-2,3-dideoxy-alpha-D-mannuronate. Reaction R09600. No gene is listed for this step.

GDP-DDmanHep biosynthesis, sedoheptulose-7P => GDP-DDmanHep (module M01028, partly present):
1) Sedoheptulose 7-phosphate <=> D-glycero-alpha-D-manno-Heptose 7-phosphate (R09769, EC 5.3.1.28). Catalysed by D-sedoheptulose 7-phosphate isomerase: H4075_11580.
2) D-glycero-alpha-D-manno-Heptose 7-phosphate => D-glycero-alpha-D-manno-Heptose 1,7-bisphosphate. Reaction R09770. No gene is listed for this step.
3) D-glycero-alpha-D-manno-Heptose 1,7-bisphosphate => D-glycero-alpha-D-manno-Heptose 1-phosphate. D-glycero-alpha-D-manno-Heptose 1,7-bisphosphate + H2O <=> D-glycero-alpha-D-manno-Heptose 1-phosphate + Orthophosphate (R09771, EC 3.1.3.83). Catalysed by D-glycero-D-manno-heptose 1,7-bisphosphate phosphatase: H4075_11575.
4) D-glycero-alpha-D-manno-Heptose 1-phosphate => GDP-D-glycero-alpha-D-manno-heptose. Reaction R09772. No gene is listed for this step.

Further reactions:
  UDP-glucose => UDP-glucuronate. UDP-glucose + H2O + 2 NAD+ <=> UDP-glucuronate + 2 NADH + 2 H+ (R00286, EC 1.1.1.22). Catalysed by UDPglucose 6-dehydrogenase: H4075_06285.
  CDP-3,6-dideoxy-D-glucose <=> CDP-3,6-dideoxy-D-mannose (R04266, EC 5.1.3.10). Catalysed by CDP-paratose 2-epimerase: H4075_02055, H4075_02060.
  UDP-N-acetyl-D-galactosamine => UDP-N-acetyl-D-galactosaminuronic acid. UDP-N-acetyl-D-galactosamine + 2 NAD+ + H2O <=> UDP-N-acetyl-D-galactosaminuronic acid + 2 NADH + 2 H+ (R06894, EC 1.1.1.-). Catalysed by UDP-N-acetyl-D-glucosamine/UDP-N-acetyl-D-galactosamine dehydrogenase: H4075_06295.
  D-Mannose 1-phosphate <=> GDP-mannose. GTP + D-Mannose 1-phosphate <=> Diphosphate + GDP-mannose (R00885, EC 2.7.7.13). Catalysed by mannose-1-phosphate guanylyltransferase: H4075_20165.
  N-Acetylneuraminate => N-Acetyl-D-mannosamine. N-Acetylneuraminate <=> N-Acetyl-D-mannosamine + Pyruvate (R01811, EC 4.1.3.3). Catalysed by N-acetylneuraminate lyase: H4075_08730.

Modules complete in this genome:
  CMP-KDO biosynthesis, ribulose-5P => CMP-KDO (M00063)
  dTDP-L-Rha biosynthesis, Glc-1P => dTDP-L-Rha (M00793)
  GDP-L-Fuc biosynthesis, GDP-Man => GDP-L-Fuc (M01016)
